Protein translocation > mitochondrion > outer mitochondrion membrane TOM translocation system > channel-forming component Tom40
Chenopodium quinoa, MapMan bin assignment (MapMan store resource 546)

Identifier: 23.2.1.1
Parent bin: Protein translocation > mitochondrion > outer mitochondrion membrane TOM translocation system

Genes assigned to this bin (2):
- aur62025591-ra
- aur62001375-ra
